Vitamin B6 metabolism - Chitinibacter bivalviorum
KEGG pathway chiz00750
Organism: Chitinibacter bivalviorum (Prokaryotes > Bacteria > Betaproteobacteria > Chitinibacter)
Projected from a reference pathway through KEGG orthologs, so not all of it need apply to this organism.
Class: Metabolism > Metabolism of cofactors and vitamins

## Pyridoxal phosphate biosynthesis, erythrose-4P => pyridoxal-P (module M00124, partly present)
Step 1: D-Erythrose 4-phosphate <=> 4-Phospho-D-erythronate. Reaction R01825. No gene is listed for this step.
Step 2: 4-Phospho-D-erythronate <=> 2-Oxo-3-hydroxy-4-phosphobutanoate. Reaction R04210. No gene is listed for this step.
Step 3: 2-Oxo-3-hydroxy-4-phosphobutanoate <=> O-Phospho-4-hydroxy-L-threonine. O-Phospho-4-hydroxy-L-threonine + 2-Oxoglutarate <=> 2-Oxo-3-hydroxy-4-phosphobutanoate + L-Glutamate (R05085, EC 2.6.1.52). Catalysed by phosphoserine aminotransferase: serC (HQ393_07735).
Step 4: O-Phospho-4-hydroxy-L-threonine => 2-Amino-3-oxo-4-phosphonooxybutyrate. O-Phospho-4-hydroxy-L-threonine + NAD+ <=> 2-Amino-3-oxo-4-phosphonooxybutyrate + NADH + H+ (R05681, EC 1.1.1.262). Catalysed by 4-hydroxythreonine-4-phosphate dehydrogenase: pdxA (HQ393_10235).
Step 5: 2-Amino-3-oxo-4-phosphonooxybutyrate => 3-Amino-2-oxopropyl phosphate. 2-Amino-3-oxo-4-phosphonooxybutyrate <=> 3-Amino-2-oxopropyl phosphate + CO2 (R07406, EC 1.1.1.262). Catalysed by 4-hydroxythreonine-4-phosphate dehydrogenase: pdxA.
Step 6: 3-Amino-2-oxopropyl phosphate => Pyridoxine phosphate. 3-Amino-2-oxopropyl phosphate + 1-Deoxy-D-xylulose 5-phosphate <=> Pyridoxine phosphate + Orthophosphate + 2 H2O (R05838, EC 2.6.99.2). Catalysed by pyridoxine 5-phosphate synthase: pdxJ (HQ393_06595).
Step 7: Pyridoxine phosphate => Pyridoxal phosphate. Reaction R00278. No gene is listed for this step.

## Further reactions
* O-Phospho-4-hydroxy-L-threonine => 4-Hydroxy-L-threonine. O-Phospho-4-hydroxy-L-threonine + H2O <=> 4-Hydroxy-L-threonine + Orthophosphate (R05086, EC 4.2.3.1). Catalysed by threonine synthase: HQ393_01280.
